Organism: Vagococcus xieshaowenii. Proteins placed by automatic annotation (unreviewed entries).

Sub-pathway: 1,4-dihydroxy-2-naphthoate from chorismate
Step 6 of 7: 1,4-dihydroxy-2-naphthoyl-CoA synthase (EC 4.1.3.36). Genes: menB (E4Z98_02355, A0A4Z0DCA0)
  2-succinylbenzoyl-CoA + H(+) = 1,4-dihydroxy-2-naphthoyl-CoA + H2O [RHEA:26562]

Pathway: 1,4-dihydroxy-2-naphthoate biosynthesis (quinol/quinone metabolism) in Vagococcus xieshaowenii.
